MapMan bin: Nucleotide metabolism > pyrimidines > de novo biosynthesis
Species: Acer truncatum
Database: MapMan bin assignment (PLAZA 5.0)
Identifier: 6.2.1
Parent bin: Nucleotide metabolism > pyrimidines
Child terms with annotated genes: Nucleotide metabolism > pyrimidines > de novo biosynthesis > carbamoyl phosphate synthetase heterodimer (3); Nucleotide metabolism > pyrimidines > de novo biosynthesis > aspartate transcarbamoylase (1); Nucleotide metabolism > pyrimidines > de novo biosynthesis > dihydroorotase (1); Nucleotide metabolism > pyrimidines > de novo biosynthesis > dihydroorotate dehydrogenase (2); Nucleotide metabolism > pyrimidines > de novo biosynthesis > UMP synthase (2); Nucleotide metabolism > pyrimidines > de novo biosynthesis > CTP synthetase (2)

Nucleotide metabolism > pyrimidines > de novo biosynthesis > carbamoyl phosphate synthetase heterodimer (3):
- Atru.chr3.3712
- Atru.chr4.649
- Atru.chr4.2901

Nucleotide metabolism > pyrimidines > de novo biosynthesis > aspartate transcarbamoylase (1):
Atru.chr1.3234

Nucleotide metabolism > pyrimidines > de novo biosynthesis > dihydroorotase (1):
Atru.chr6.2972

Nucleotide metabolism > pyrimidines > de novo biosynthesis > dihydroorotate dehydrogenase (2):
Atru.chr11.1106 Atru.chr11.1102

Nucleotide metabolism > pyrimidines > de novo biosynthesis > UMP synthase (2):
- Atru.chr12.1386
- Atru.chr12.1389

Nucleotide metabolism > pyrimidines > de novo biosynthesis > CTP synthetase (2):
- Atru.chr1.5
- Atru.chr5.1051
